7-cyano-7-deazaguanine biosynthesis in Aquipseudomonas campi

Class: Purine metabolism. Proteins placed by automatic annotation (unreviewed entries).

Member: 6-carboxytetrahydropterin synthase (EC 4.1.2.50). Genes: queD (HNE05_08965, A0A6M8FRT7)
  7,8-dihydroneopterin 3'-triphosphate + H2O = 6-carboxy-5,6,7,8-tetrahydropterin + triphosphate + acetaldehyde + 2 H(+) [RHEA:27966]
Member: 7-cyano-7-deazaguanine synthase (EC 6.3.4.20). Genes: queC (HNE05_11825, A0A6M8FT65)
  7-carboxy-7-carbaguanine + NH4(+) + 2 ATP = 7-cyano-7-carbaguanine + 2 AMP + 2 diphosphate + 2 H(+) [RHEA:27982]
